Triacylglycerol biosynthesis in Amycolatopsis thailandensis

Class: Glycerolipid metabolism. Proteins placed by automatic annotation (unreviewed entries).

Member: diacylglycerol O-acyltransferase (EC 2.3.1.20). Genes: CFP71_41540 (A0A229RAH6), CFP71_11775 (A0A229SCN0), CFP71_05735 (A0A229SG79), CFP71_05235 (A0A229SGS8)
  an acyl-CoA + a 1,2-diacyl-sn-glycerol = a triacyl-sn-glycerol + CoA [RHEA:10868]
